N(7)-methylguanine-tRNA biosynthesis in Hansschlegelia beijingensis

Class: tRNA modification. Proteins placed by automatic annotation (unreviewed entries).

Member: tRNA (guanine(46)-N(7))-methyltransferase (EC 2.1.1.33). Genes: trmB (GGR24_001858, A0A7W6GES8)
  guanosine(46) in tRNA + S-adenosyl-L-methionine = N(7)-methylguanosine(46) in tRNA + S-adenosyl-L-homocysteine [RHEA:42708]
